L-valine biosynthesis in Biomaibacter acetigenes

Class: Amino-acid biosynthesis. Proteins placed by automatic annotation (unreviewed entries).

Sub-pathway: L-valine from pyruvate
Step 1 of 4: acetolactate synthase (EC 2.2.1.6). Genes: ilvN (D2962_05700, A0A3G2R3T3), ilvB (D2962_05730, A0A3G2R3Y9), ilvN (D2962_16735, A0A3G2R9C7)
  2 pyruvate + H(+) = (2S)-2-acetolactate + CO2 [RHEA:25249]
Step 2 of 4: ketol-acid reductoisomerase (NADP(+)) (EC 1.1.1.86); ketol-acid reductoisomerase [NAD(P)(+)] (EC 1.1.1.383). Genes: ilvC (D2962_05705, A0A3G2R4B2), ilvC (D2962_11920, A0A3G2R747)
  (2R)-2,3-dihydroxy-3-methylbutanoate + NADP(+) = (2S)-2-acetolactate + NADPH + H(+) [RHEA:22068]
  (2R,3R)-2,3-dihydroxy-3-methylpentanoate + NADP(+) = (S)-2-ethyl-2-hydroxy-3-oxobutanoate + NADPH + H(+) [RHEA:13493]
Step 3 of 4: dihydroxy-acid dehydratase (EC 4.2.1.9). Genes: ilvD (D2962_16730, A0A3G2R952)
  (2R)-2,3-dihydroxy-3-methylbutanoate = 3-methyl-2-oxobutanoate + H2O [RHEA:24809]
  (2R,3R)-2,3-dihydroxy-3-methylpentanoate = (S)-3-methyl-2-oxopentanoate + H2O [RHEA:27694]
Step 4 of 4: branched-chain-amino-acid transaminase (EC 2.6.1.42). Genes: ilvE (D2962_05735, A0A3G2R495)
  L-leucine + 2-oxoglutarate = 4-methyl-2-oxopentanoate + L-glutamate [RHEA:18321]
  L-valine + 2-oxoglutarate = 3-methyl-2-oxobutanoate + L-glutamate [RHEA:24813]
  L-isoleucine + 2-oxoglutarate = (S)-3-methyl-2-oxopentanoate + L-glutamate [RHEA:24801]
